S-adenosyl-L-methionine biosynthesis in Noviherbaspirillum sedimenti

Class: Amino-acid biosynthesis. Proteins placed by automatic annotation (unreviewed entries).

Sub-pathway: S-adenosyl-L-methionine from L-methionine
Step 1 of 1: methionine adenosyltransferase (EC 2.5.1.6). Genes: metK (D3878_18990, A0A3A3G7Y2)
  L-methionine + ATP + H2O = S-adenosyl-L-methionine + phosphate + diphosphate [RHEA:21080]
